A KEGG organism pathway
Organism: Candidatus Methylopumilus planktonicus (Prokaryotes > Bacteria > Betaproteobacteria > Methylopumilus)
The steps and any description are KEGG's general ones. This genome's genes are matched to them by orthology.

[Reaction sequence 1]
Step 1: L-Glutamate => L-Glutamyl-tRNA(Glu). tRNA(Glu) + L-Glutamate + ATP <=> L-Glutamyl-tRNA(Glu) + Diphosphate + AMP (R05578, EC 6.1.1.17). Catalysed by glutamyl-tRNA synthetase: gltX (BN1208_0884).
Step 2: L-Glutamyl-tRNA(Glu) => (S)-4-Amino-5-oxopentanoate. L-Glutamyl-tRNA(Glu) + NADPH + H+ <=> (S)-4-Amino-5-oxopentanoate + tRNA(Glu) + NADP+ (R04109, EC 1.2.1.70). Catalysed by glutamyl-tRNA reductase: hemA (BN1208_1298).
Step 3: (S)-4-Amino-5-oxopentanoate => 5-Aminolevulinate. 5-Aminolevulinate <=> (S)-4-Amino-5-oxopentanoate (R02272, EC 5.4.3.8). Catalysed by glutamate-1-semialdehyde 2,1-aminomutase: hemL (BN1208_1373).
Step 4: 5-Aminolevulinate => Porphobilinogen. 2 5-Aminolevulinate <=> Porphobilinogen + 2 H2O (R00036, EC 4.2.1.24). Catalysed by porphobilinogen synthase: hemB (BN1208_1292).
Step 5: Porphobilinogen => Hydroxymethylbilane. 4 Porphobilinogen + H2O <=> Hydroxymethylbilane + 4 Ammonia (R00084, EC 2.5.1.61). Catalysed by hydroxymethylbilane synthase: hemC (BN1208_0015).
Step 6: Hydroxymethylbilane => Uroporphyrinogen III. Hydroxymethylbilane <=> Uroporphyrinogen III + H2O (R03165, EC 4.2.1.75). Catalysed by uroporphyrinogen-III synthase: BN1208_0014.
Step 7: Uroporphyrinogen III => Coproporphyrinogen III. Uroporphyrinogen III <=> Coproporphyrinogen III + 4 CO2 (R03197, EC 4.1.1.37). Catalysed by uroporphyrinogen decarboxylase: hemE (BN1208_1370).
Step 8: Coproporphyrinogen III => Protoporphyrinogen IX. Coproporphyrinogen III + Oxygen <=> Protoporphyrinogen IX + 2 CO2 + 2 H2O (R03220, EC 1.3.3.3). Catalysed by coproporphyrinogen III oxidase: hemF (BN1208_0250).
Step 9: Protoporphyrinogen IX => Protoporphyrin. Protoporphyrinogen IX + 3 Acceptor <=> Protoporphyrin + 3 Reduced acceptor (R12605, EC 1.3.99.-). Catalysed by protoporphyrinogen IX oxidase: BN1208_0298.
Step 10: Protoporphyrin => Heme. Protoporphyrin + Fe2+ <=> Heme + 2 H+ (R00310, EC 4.98.1.1). Catalysed by protoporphyrin/coproporphyrin ferrochelatase: hemH (BN1208_1044).

[Reaction sequence 2]
Step 1: L-Glutamyl-tRNA(Glu) => (S)-4-Amino-5-oxopentanoate. Reaction R04109 (hemA), as in step 2 of reaction sequence 1.
Step 2: (S)-4-Amino-5-oxopentanoate => 5-Aminolevulinate. Reaction R02272 (hemL), as in step 3 of reaction sequence 1.
Step 3: 5-Aminolevulinate => Porphobilinogen. Reaction R00036 (hemB), as in step 4 of reaction sequence 1.
Step 4: Porphobilinogen => Hydroxymethylbilane. Reaction R00084 (hemC), as in step 5 of reaction sequence 1.
Step 5: Hydroxymethylbilane => Uroporphyrinogen III. Reaction R03165 (BN1208_0014), as in step 6 of reaction sequence 1.
Step 6: Uroporphyrinogen III => Precorrin 2. 2 S-Adenosyl-L-methionine + Uroporphyrinogen III <=> 2 S-Adenosyl-L-homocysteine + Precorrin 2 (R03194, EC 2.1.1.107). Catalysed by uroporphyrin-III C-methyltransferase / precorrin-2 dehydrogenase / sirohydrochlorin ferrochelatase: cysG (BN1208_1087).
Step 7: Precorrin 2 => Sirohydrochlorin. Precorrin 2 + NAD+ <=> Sirohydrochlorin + NADH + H+ (R03947, EC 1.3.1.76). Catalysed by uroporphyrin-III C-methyltransferase / precorrin-2 dehydrogenase / sirohydrochlorin ferrochelatase: cysG.
Step 8: Sirohydrochlorin => Siroheme. Siroheme + 2 H+ <=> Fe2+ + Sirohydrochlorin (R02864, EC 4.99.1.4). Catalysed by uroporphyrin-III C-methyltransferase / precorrin-2 dehydrogenase / sirohydrochlorin ferrochelatase: cysG.

[Further reactions]
  Cob(II)yrinate a,c diamide => Adenosyl cobyrinate a,c diamide. 2 ATP + 2 Cob(II)yrinate a,c diamide + [Reduced NADPH---hemoprotein reductase] <=> 2 Triphosphate + 2 Adenosyl cobyrinate a,c diamide + [Oxidized NADPH---hemoprotein reductase] (R12184, EC 2.5.1.17). Catalysed by cob(I)alamin adenosyltransferase: yvqK (BN1208_1102).
  Coproporphyrin III => Fe-coproporphyrin III. Fe-coproporphyrin III + 2 H+ <=> Coproporphyrin III + Fe2+ (R11329, EC 4.99.1.9). Catalysed by protoporphyrin/coproporphyrin ferrochelatase: hemH.
  Cob(I)yrinate a,c diamide => Adenosyl cobyrinate a,c diamide. Cob(I)yrinate a,c diamide + ATP <=> Adenosyl cobyrinate a,c diamide + Triphosphate (R05220, EC 2.5.1.17). Catalysed by cob(I)alamin adenosyltransferase: yvqK.
  Uroporphyrinogen I => Coproporphyrinogen I. Uroporphyrinogen I <=> Coproporphyrinogen I + 4 CO2 (R04972, EC 4.1.1.37). Catalysed by uroporphyrinogen decarboxylase: hemE.
  Heme => Heme O. Heme + H2O + trans,trans-Farnesyl diphosphate <=> Heme O + Diphosphate (R07411, EC 2.5.1.141). Catalysed by heme o synthase: ctaB (BN1208_0294).
  Heme O => Heme A. Heme O + H2O + 2 Acceptor <=> Heme A + 2 Reduced acceptor (R07412, EC 1.17.99.9). Catalysed by heme a synthase: BN1208_0293.
  Cob(I)alamin => Cobamide coenzyme. ATP + Cob(I)alamin <=> Triphosphate + Cobamide coenzyme (R01492, EC 2.5.1.17). Catalysed by cob(I)alamin adenosyltransferase: yvqK.
  Cobinamide => Adenosyl cobinamide. ATP + Cobinamide <=> Triphosphate + Adenosyl cobinamide (R07268, EC 2.5.1.17). Catalysed by cob(I)alamin adenosyltransferase: yvqK.

[Compounds on the reference map, across all species]
L-Glutamate; Heme; Glycine; L-Threonine; Cobamide coenzyme; 5-Aminolevulinate; Bilirubin; Biliverdin; Cytochrome c; Cob(II)alamin; Siroheme; Cob(I)alamin; Porphobilinogen; Aquacob(III)alamin; Hydroxymethylbilane; Uroporphyrinogen III; Protoporphyrinogen IX; Hemoglobin; Chlorophyllide; Protoporphyrin; Precorrin 2; Uroporphyrin III; 4,5-Dioxopentanoate; Cyanocobalamin; Protochlorophyllide; L-Glutamyl-tRNA(Glu); Transferrin[Fe(II)]2; Dimethylbenzimidazole; Transferrin[Fe(III)]2; (R)-1-Aminopropan-2-ol; Coproporphyrinogen III; Aminoimidazole ribotide; Magnesium protoporphyrin; (S)-4-Amino-5-oxopentanoate; D-1-Aminopropan-2-ol O-phosphate; Magnesium protoporphyrin monomethyl ester; N1-(5-Phospho-alpha-D-ribosyl)-5,6-dimethylbenzimidazole; Chlorophyll a; Chlorophyll b; Uroporphyrinogen I; Uroporphyrin I; Coproporphyrinogen I; Coproporphyrin I; Coproporphyrin III; Precorrin 3A; Cobyrinate; Cobinamide; alpha-Ribazole; Coenzyme F430; Sirohydrochlorin; Apoferritin; Apotransferrin; Oxyhemoglobin; Myoglobin; Cytochrome a; Catalase; Peroxidase; (3Z)-Phycocyanobilin; Bilirubin beta-diglucuronide; L-Urobilinogen; I-Urobilinogen; D-Urobilinogen; L-Urobilin; Urobilin; D-Urobilin; Pheophytin a; Bacteriopheophytin; (3Z)-Phycoerythrobilin; (3Z)-Phytochromobilin; Precorrin 6Y; Precorrin 6X; Hydrogenobyrinate; Precorrin 3B; Precorrin 4; Precorrin 8X; Precorrin 5; Hydrogenobyrinate a,c diamide; Cob(II)yrinate a,c diamide; Cob(I)yrinate a,c diamide; Adenosyl cobyrinate a,c diamide; Adenosyl cobyrinate hexaamide; Adenosyl cobinamide; Adenosyl cobinamide phosphate; Adenosine-GDP-cobinamide; Bacteriochlorophyll a; Bacteriochlorophyll b; Cobalt-sirohydrochlorin; Cobalt-precorrin 4; Cobalt-precorrin 6; Cobalt-dihydro-precorrin 6; Cobalt-precorrin 8; 15,16-Dihydrobiliverdin; 13(1)-Hydroxy-magnesium-protoporphyrin IX 13-monomethyl ester; 13(1)-Oxo-magnesium-protoporphyrin IX 13-monomethyl ester; Divinylprotochlorophyllide; Divinyl chlorophyllide a; Divinylchlorophyll a; Zn-Bacteriochlorophyll a; L-Threonine O-3-phosphate; Fe2+; Fe3+; Heme A; Heme O; Cobalt-precorrin 5A; Cobalt-precorrin 5B; Cobalt-precorrin 7; 7(1)-Hydroxychlorophyllide a; Chlorophyllide b; Cobalt-factor III; Pheophorbide a; Red chlorophyll catabolite; Pyropheophorbide a; Primary fluorescent chlorophyll catabolite; 7(1)-Hydroxychlorophyll a; 3-Vinylbacteriochlorophyllide a; 3-Hydroxyethylbacteriochlorophyllide a; 3-Hydroxyethylchlorophyllide a; Bacteriochlorophyllide a; Bacteriochlorophyllide b; 8-Ethyl-12-methyl-3-vinylbacteriochlorophyllide d; Bacteriochlorophyllide d; Bacteriochlorophyllide c; Bacteriochlorophyll d; Bacteriochlorophyll c; Ferritin; 5-Oxo-delta-bilirubin; Geranylgeranyl bacteriochlorophyllide a; Fe-coproporphyrin III; 8,12-Diethyl-3-vinylbacteriochlorophyllide d; 12-Ethyl-8-propyl-3-vinylbacteriochlorophyllide d; 12-Ethyl-8-isobutyl-3-vinylbacteriochlorophyllide d; 8-Ethyl-12-methylbacteriochlorophyllide d; 8,12-Diethylbacteriochlorophyllide d; 12-Ethyl-8-propylbacteriochlorophyllide d; 12-Ethyl-8-isobutylbacteriochlorophyllide d; Geranylgeranyl bacteriochlorophyllide b; Nickel-sirohydrochlorin; Nickel-sirohydrochlorin a,c-diamide; 15,17(3)-Seco-F430-17(3)-acid; Bacteriochlorophyllide e; Biliverdin-IX-delta; Biliverdin-IX-beta; 5-Hydroxybenzimidazole; 12,18-Didecarboxysiroheme; Dihydro-heme d1; Heme d1; 5-Methoxybenzimidazole; 5-Methoxy-6-methylbenzimidazole

The pathway described above: Porphyrin metabolism - Candidatus Methylopumilus planktonicus
KEGG pathway mbat00860
Class: Metabolism > Metabolism of cofactors and vitamins

Porphyrins are a group of chemical compounds with the backbone ring structure consisting of four linked pyrrole units. Metal complexes of porphyrins, as well as those of corrinoids with the one-carbon shorter ring structure, play important biological roles. They include iron-containing heme, magnesium-containing chlorophyll, nickel-containing coenzyme F430 and cobalt-containing cobamide (such as vitamin B12 coenzyme) as shown in this map.

[Modules complete in this genome]
  Heme biosynthesis, plants and bacteria, glutamate => heme (M00121)
  Siroheme biosynthesis, glutamyl-tRNA => siroheme (M00846)

[Related pathways]
  Purine metabolism; Alanine, aspartate and glutamate metabolism; Glycine, serine and threonine metabolism; Riboflavin metabolism
